Disease: Erythrokeratodermia Variabilis et Progressiva 7
Species: Mus musculus
Database: Rat Genome Database disease ontology annotations
Description: A palmoplantar keratoderma that extends to the dorsal surface of the hands and feet (transgrediens), as well as erythematous annular skin lesions, caused by homozygous mutation in the PERP gene on chromosome 6q23. (OMIM)
Identifier: DOID:9000198
Synonyms: EKVP7
Parent terms: is a erythrokeratodermia variabilis
Evidence codes: ISO sequence orthology

Genes annotated directly (1):
- Perp (PERP, TP53 apoptosis effector): ISO from ClinVar; ISO from OMIM
